Pyridoxine 5'-phosphate biosynthesis in Methanosarcina spelaei

Class: Cofactor biosynthesis. Proteins placed by automatic annotation (unreviewed entries).

Sub-pathway: pyridoxine 5'-phosphate from D-erythrose 4-phosphate
Step 3 of 5: phosphoserine transaminase (EC 2.6.1.52). Genes: serC (ASJ81_04515, A0A2A2HUK2)
  4-(phosphooxy)-L-threonine + 2-oxoglutarate = (R)-3-hydroxy-2-oxo-4-phosphooxybutanoate + L-glutamate [RHEA:16573]
  O-phospho-L-serine + 2-oxoglutarate = 3-phosphooxypyruvate + L-glutamate [RHEA:14329]
